phosphatidylglycerol biosynthesis I (plastid)

Organism: Solanum lycopersicum
Source: LycoCyc Gramene table (computationally predicted pathway/genome database)
The source copy stores no step order; order and directions below are inferred from shared metabolites.

Identifier: PWY4FS-7
Pathway class: Phosphatidylglycerol Biosynthesis
Sub-pathways: CDP-diacylglycerol biosynthesis II
Evidence in the reference record: computational

Summary (from the reference record of this pathway):
This pathway occurs in the plastid. Plastid envelop and thylakoid membranes are predominated by glycolipids. Phosphatidylglycerol is the the only phospholipid found in chloroplast thylakoids, and is critical for the structural and functional integrity of the thylakoid membranes. In this pathway, phosphatidylglycerol is assembled de novo from the newly synthesized fatty acids (acyl-ACPs) within the plastid. It is also referred as the prokaryotic pathway. In Arabidopsis, this pathway accounts for about 85% of phosphatidylglycerol in the plastid.

Steps:
[CDP-diacylglycerol biosynthesis II]
1. glycerone phosphate + NAD(P)H + H+ => sn-glycerol 3-phosphate + NAD(P)+ (EC 1.1.1.94; GLYC3PDEHYDROGBIOSYN-RXN)
   enzyme: Glycerol-3-phosphate dehydrogenase [NAD(P)+], encoded by SGN-U571205
2. sn-glycerol 3-phosphate + an acyl-[acyl-carrier protein] <=> a soluble [acyl-carrier protein] + a 2-lysophosphatidate (EC 2.3.1.15; GLYCEROL-3-P-ACYLTRANSFER-RXN)
   enzyme: glycerol-3-phosphate O-acyltransferase, encoded by SGN-U572791, SGN-U572138, SGN-U572792, SGN-U588544, SGN-U603893, SGN-U597302, SGN-U578399, SGN-U573482
3. a 2-lysophosphatidate + an acyl-[acyl-carrier protein] => a phosphatidate + a soluble [acyl-carrier protein] (EC 2.3.1.51; 1-ACYLGLYCEROL-3-P-ACYLTRANSFER-RXN)
   enzyme: 1-acylglycerol-3-phosphate O-acyltransferase, encoded by SGN-U563066, SGN-U575300, SGN-U581040, SGN-U566708
   enzyme: 1-acyl-sn-glycerol-3-phosphate acyltransferase theta, encoded by SGN-U577121
   enzyme: Probable 1-acyl-sn-glycerol-3-phosphate acyltransferase 5, encoded by SGN-U572125
4. CTP + a phosphatidate + H+ => a CDP-diacylglycerol + diphosphate (EC 2.7.7.41; CDPDIGLYSYN-RXN)
   enzyme: phosphatidate cytidylyltransferase, encoded by SGN-U572328, SGN-U583081, SGN-U562959, SGN-U599257
   enzyme: dolichol kinase, encoded by SGN-U583263, SGN-U576202
   enzyme: phytol kinase||phosphatidate cytidylyltransferase, encoded by SGN-U576753
5. a CDP-diacylglycerol + sn-glycerol 3-phosphate => CMP + a phosphatidylglycerophosphate + H+ (EC 2.7.8.5; PHOSPHAGLYPSYN-RXN)
   enzyme: CDP-diacylglycerol glycerol-3-phosphate 3-phosphatidyltransferase, encoded by SGN-U566759, SGN-U566757
6. a phosphatidylglycerophosphate + H2O => a phosphatidylglycerol + phosphate (EC 3.1.3.27; PGPPHOSPHA-RXN)
   no enzyme is linked to this step in the database

Genes (24): SGN-U571205, SGN-U572791, SGN-U572138, SGN-U572792, SGN-U588544, SGN-U603893, SGN-U597302, SGN-U578399, SGN-U573482, SGN-U563066, SGN-U575300, SGN-U581040, SGN-U566708, SGN-U577121, SGN-U572125, SGN-U572328, SGN-U583263, SGN-U583081, SGN-U576202, SGN-U562959, SGN-U599257, SGN-U576753, SGN-U566759, SGN-U566757
